ceramide degradation

Organism: Citrus sinensis
Source: SweetorangeCyc enzyme list, placed on PMN pathways by enzyme name (computationally predicted pathway/genome database)

Identifier: PWY-6483
Pathway class: Fatty Acid and Lipid Degradation
Evidence in the reference record: computational

Summary (from the reference record of this pathway):
General Background Sphingolipids are ubiquitous cell components present in eukaryotes and bacteria. A sphingolipid molecule is typically composed of a long-chain base (LCB, also known as sphingoid base), an amide linked fatty acyl chain, and a polar head. Ceramides (without a polar head group), glycosylceramides, and glycosylinositolphosphoceramides (GIPCs) are the predominant plant sphingolipids. Sphingomyelin, with phosphocholine as the polar head group, is the major sphingolipid in animals. Yeast contains predominantly inositolphosphoceramides (reviewed in [PMID 20028469]. Some physiological roles of sphingolipids have been determined. Ceramides have been well known as inducers of programmed cell death in animal cells, and the same role was evidenced in plants (reviewed in [PMID 20028469]). In plants, GIPCs are involved in maintaining Golgi and ER integrity, in symbiosis, and function as GPI anchors for proteins (reviewed in [PMID 20028469]). Glycosylsphingolipids play roles in increasing plasma membrane stability, reducing ion permeability and pathogenesis. They were also implicated in chilling and freezing tolerance, as well as drought tolerance in plants (reviewed in [PMID 20028469]). Free LCBs (sphingoids) and phosphorylated LCBs (LCB-Ps, sphingoid 1-phosphates) were implicated as mediators of cellular responses. Like ceramides, LCBs were shown to promote programmed cell death in mammalian and plant cells. LCB-Ps were shown to be signaling intermediates in various cellular responses such as proliferation, differentiation, and cytoskeleton organization (reviewed in [PMID 20028469]). About This Pathway Ceramides are degraded by ceramidases. Ceramidases hydrolyze the N-acyl linkage between the long chain bases and the fatty acyl moieties. Ceramidases have been well characterized from human, yeast and a number of other organisms. The only characterized plant ceramidase is a rice ceramidase which however did not act with any of the predominant plant ceramides in vitro [PMID 18547394]. Expressing the rice ceramidase in a yeast mutant increased the yeast endogenous phytoceramide level, which indicated a reverse ceramidase activity of the rice enzyme. The in planta role of this plant ceramidase is unclear. Free long chain bases liberated from ceramides are further degraded into corresponding aldehydes and a phosphorylethanolamine via the intermediate long chain base 1-phosphates.

Reactions in order:
1. a ceramide + H2O => a sphingoid base + a fatty acid (EC 3.5.1.23; RXN-11375)
   no enzyme is linked to this step in the database
2. a sphingoid base + ATP => a sphingoid 1-phosphate + ADP + H+ (EC 2.7.1.91; RXN-11376)
   enzyme: sphingoid base kinase, encoded by ORANGE1.1G003790M.G, ORANGE1.1G011290M.G
3. a sphingoid 1-phosphate => O-phosphoethanolamine + an aldehyde (RXN-11377)
   no enzyme is linked to this step in the database

Genes (2): ORANGE1.1G003790M.G, ORANGE1.1G011290M.G
